Clusters of the STRING functional association network
Organism: Rhodococcus erythropolis

Putative diguanylate phosphodiesterase, and Nitroreductase: AKD98750.1, AKD98751.1, AKD98752.1, AKE00847.1, AKE00848.1
Mixed, incl. Carbon utilization, and DNA integration: AKD95954.1, AKE00572.1, AKD97150.1, AKD97159.1, AKD97167.1, AKE00591.1, soj_3, AKD97209.1, xerC, AKD99016.1, AKD99225.1, AKE00918.1
Carbon utilization, and DNA integration: AKD95954.1, AKE00572.1, AKD97150.1, AKD97159.1, AKD97209.1, xerC, AKD99016.1
Mixed, incl. ABC-2 family transporter protein, and ATPases associated with a variety of cellular activities: AKD95990.1, drrA_11, drrB_6, AKD95993.1, drrB_1, drrA_2, AKD96843.1, AKD96844.1, AKD96845.1, AKD96887.1, AKE00546.1, AKD96888.1, AKD97475.1, AKD97617.1, AKD97635.1, ytrA_4, AKD97657.1, AKD97658.1, AKD97659.1, AKE00672.1, AKE00679.1, tyrS, AKD97946.1, AKE00711.1, ybhR, AKD97948.1, AKD97969.1, AKD97970.1, AKD98617.1, AKE00827.1, AKD98618.1, AKD98619.1, AKD98620.1, AKD98666.1, AKD98667.1, AKD98668.1, AKD98816.1, AKD98818.1, AKD98819.1, AKD98820.1, AKD98889.1, AKD98890.1, AKE00871.1, AKD98891.1, AKD99035.1, AKD99036.1, AKD99699.1, AKD99700.1, ytrA_1, AKD99957.1, AKD99958.1, AKD99959.1, AKD99960.1, AKE00236.1, AKE00237.1, AKE01068.1
Mixed, incl. ABC-2 family transporter protein, and ATPases associated with a variety of cellular activities: AKD95990.1, drrA_11, drrB_6, AKD95993.1, drrB_1, drrA_2, AKD96843.1, AKD96844.1, AKD96845.1, AKD96887.1, AKE00546.1, AKD96888.1, AKD97635.1, ytrA_4, AKD97657.1, AKD97658.1, AKD97659.1, AKE00672.1, AKE00679.1, tyrS, AKD97946.1, AKE00711.1, ybhR, AKD97948.1, AKD98666.1, AKD98667.1, AKD98668.1, AKD98816.1, AKD98818.1, AKD98819.1, AKD98820.1, AKD98889.1, AKD98890.1, AKE00871.1, AKD98891.1, AKD99035.1, AKD99036.1, AKD99699.1, AKD99700.1, ytrA_1, AKD99957.1, AKD99958.1, AKD99959.1, AKD99960.1, AKE00236.1, AKE00237.1, AKE01068.1
Mixed, incl. Glycoside transport, and Daunorubicin resistance ABC transporter ATP-binding subunit DrrA: AKD95990.1, drrA_11, drrB_6, AKD95993.1, drrB_1, drrA_2, AKD96843.1, AKD96844.1, AKD96845.1, AKD96887.1, AKE00546.1, AKD96888.1, tyrS, AKD97946.1, AKE00711.1, ybhR, AKD97948.1, AKD98816.1, AKD98818.1, AKD98819.1, AKD98820.1, AKD98889.1, AKD98890.1, AKE00871.1, AKD98891.1, AKD99035.1, AKD99036.1, AKD99957.1, AKD99958.1, AKD99959.1, AKD99960.1
Mixed, incl. Glycoside transport, and Daunorubicin resistance ABC transporter ATP-binding subunit DrrA: AKD95990.1, drrA_11, drrB_6, AKD95993.1, drrB_1, drrA_2, AKD96887.1, AKE00546.1, AKD96888.1, AKD98816.1, AKD98818.1, AKD98819.1, AKD98820.1, AKD99035.1, AKD99036.1, AKD99957.1, AKD99958.1, AKD99959.1, AKD99960.1
Glycoside transport, and Daunorubicin resistance ABC transporter ATP-binding subunit DrrA: drrB_1, drrA_2, AKD96887.1, AKE00546.1, AKD96888.1, AKD99035.1, AKD99036.1, AKD99957.1, AKD99958.1, AKD99959.1, AKD99960.1
Glycoside transport, and Daunorubicin resistance ABC transporter ATP-binding subunit DrrA: drrB_1, drrA_2, AKD96887.1, AKE00546.1, AKD96888.1
Mixed, incl. ABC-2 family transporter protein, and tRNA synthetases class I (W and Y): tyrS, AKD97946.1, AKE00711.1, ybhR, AKD97948.1
Mixed, incl. Transcription regulator HTH, GntR, and Transcription regulator PadR, N-terminal: AKD97635.1, ytrA_4, AKD97657.1, AKD97658.1, AKD97659.1, AKE00672.1, AKE00679.1, AKD98666.1, AKD98667.1, AKD98668.1, AKD99699.1, AKD99700.1, ytrA_1
Mixed, incl. Transcription regulator PadR, N-terminal, and Ubiquinone metabolic process: AKD97657.1, AKD97658.1, AKD97659.1, AKE00672.1, AKE00679.1, AKD98666.1, AKD98667.1, AKD98668.1
Transcription regulator HTH, GntR, and ABC-type transporter activity: AKD97635.1, ytrA_4, AKD99699.1, AKD99700.1, ytrA_1
Mixed, incl. ABC-2 family transporter protein, and 5-oxoprolinase (ATP-hydrolyzing) activity: AKD98617.1, AKE00827.1, AKD98618.1, AKD98619.1, AKD98620.1
Mixed, incl. Helix_turn_helix gluconate operon transcriptional repressor, and ATPases associated with a variety of cellular activities: AKD96377.1, AKD96378.1, AKD96379.1, AKD96380.1, AKD96381.1
Mixed, incl. SNARE associated Golgi protein, and ABC3 transporter permease protein domain: AKD96526.1, AKD96527.1, AKD97285.1, AKD98591.1, AKD98592.1, bceA_1, AKD98595.1, AKD98596.1, AKD98597.1, AKD98881.1, AKD99423.1
Mixed, incl. ABC3 transporter permease protein domain, and SEC-C motif: AKD98591.1, AKD98592.1, bceA_1, AKD98595.1, AKD98596.1, AKD98597.1
SNARE associated Golgi protein, and Cellular response to heat: AKD96526.1, AKD96527.1, AKD97285.1, AKD98881.1, AKD99423.1
Mixed, incl. Domain of unknown function DUF4162, and ABC-2 family transporter protein: AKD98996.1, AKD98997.1, AKD98998.1, AKD98999.1, AKD99001.1
acetyl-CoA metabolic process, and Aldehyde dehydrogenase (NAD+) activity: AKD95588.1, AKD95805.1, ald_2, AKD96578.1, ackA, AKD96668.1, AKD97317.1, AKD98121.1, AKD99356.1, AKD99908.1, AKE00030.1
Mixed, incl. Copper ion binding, and E1-E2 ATPase: AKD95520.1, AKD95521.1, AKD95522.1, AKD95523.1, AKD95524.1, AKD95526.1, AKD95707.1, AKD95860.1, AKD95861.1, AKD95862.1, AKD95863.1, AKD95864.1, AKE00374.1, AKD95877.1, AKD95878.1, AKD96206.1, AKD96207.1, sodC, AKE00508.1, AKD97207.1, AKD97801.1, blaI_2, AKD97888.1, AKE00729.1, AKD98190.1, AKD98583.1, AKD98584.1, AKD98585.1, copZ, AKD98823.1, AKD98824.1, AKD98912.1, AKD98913.1, AKD99170.1, AKD99710.1, AKD99714.1, AKD99715.1, AKE00987.1, AKD99716.1, AKD99717.1, AKE00988.1, AKD99953.1, AKD99954.1, AKD99964.1
Mixed, incl. Multicopper oxidase, and E1-E2 ATPase: AKD95520.1, AKD95526.1, AKD95707.1, AKD95860.1, AKD95861.1, AKD95862.1, AKD95863.1, AKD95864.1, AKE00374.1, AKD95877.1, AKD95878.1, AKD96206.1, AKD96207.1, sodC, AKD97207.1, AKD97888.1, AKE00729.1, AKD98190.1, AKD98583.1, AKD98584.1, AKD98585.1, copZ, AKD98823.1, AKD98824.1, AKD99170.1, AKD99710.1, AKD99714.1, AKD99715.1, AKE00987.1, AKD99716.1, AKD99717.1, AKE00988.1, AKD99953.1, AKD99954.1, AKD99964.1
Mixed, incl. Multicopper oxidase, and E1-E2 ATPase: AKD95520.1, AKD95526.1, AKD95707.1, AKD95877.1, AKD95878.1, AKD96206.1, AKD96207.1, sodC, AKD97207.1, AKD97888.1, AKD98190.1, AKD98583.1, AKD98584.1, AKD98585.1, copZ, AKD98823.1, AKD98824.1, AKD99170.1, AKD99710.1, AKD99714.1, AKD99715.1, AKE00987.1, AKD99716.1, AKD99717.1, AKE00988.1, AKD99953.1, AKD99954.1, AKD99964.1
Mixed, incl. Multicopper oxidase, and Ferritin: AKD95520.1, AKD95526.1, AKD95707.1, AKD96206.1, AKD96207.1, sodC, AKD97207.1, AKD97888.1, AKD98190.1, copZ, AKD98823.1, AKD98824.1, AKD99710.1, AKD99714.1, AKD99715.1, AKE00987.1, AKD99716.1, AKD99717.1, AKE00988.1, AKD99953.1, AKD99954.1, AKD99964.1
Mixed, incl. Multicopper oxidase, and Ferritin: AKD95520.1, AKD95526.1, AKD95707.1, AKD97207.1, AKD97888.1, AKD98190.1, AKD99710.1, AKD99714.1, AKD99715.1, AKE00987.1, AKD99716.1, AKD99717.1, AKE00988.1, AKD99964.1
Ferritin, and Multicopper oxidase: AKD95520.1, AKD95526.1, AKD97888.1, AKD99710.1, AKD99717.1
acetyl-CoA metabolic process: AKD95805.1, AKD96578.1, ackA, AKD99908.1, AKE00030.1
Mixed, incl. Copper binding proteins, plastocyanin/azurin family, and DUF218 domain: AKD99714.1, AKD99715.1, AKE00987.1, AKD99716.1, AKE00988.1
Heavy-metal-associated domain, and Superoxide dismutase activity: AKD96207.1, sodC, copZ, AKD98823.1, AKD98824.1
Mixed, incl. Calcium ion transport: AKD95877.1, AKD95878.1, AKD98583.1, AKD98584.1, AKD98585.1
Mixed, incl. Carbon-sulfur lyase activity, and Antioxidant: AKD95860.1, AKD95861.1, AKD95862.1, AKD95863.1, AKE00729.1
Mixed, incl. Penicillinase repressor, and Peptidase family M48: AKD95521.1, AKD95522.1, AKD95523.1, AKD95524.1, AKE00508.1, AKD97801.1, blaI_2
Mixed, incl. Helix_turn_helix, Arsenical Resistance Operon Repressor, and Zinc ion transport: AKE00396.1, znuB, AKD95972.1, AKD95973.1, AKD96523.1, ntaA_1, AKD96525.1, dtxRL, AKD97568.1, AKD97569.1, AKD98038.1, AKE00730.1, AKD98112.1, AKD98113.1, AKD98114.1, AKD98115.1, AKD98116.1, AKD98222.1, AKD98223.1, AKD98267.1, glyQS, smtB, AKE00779.1, AKD98858.1, AKE00863.1, AKD98864.1, AKD98865.1, AKD99546.1, AKD99556.1, AKE00247.1, AKE00248.1, AKE00249.1
Mixed, incl. Zinc ion transport, and Zinc-uptake complex component A periplasmic: AKE00396.1, znuB, AKD95972.1, AKD95973.1, AKD96523.1, ntaA_1, AKD96525.1, dtxRL, AKD97568.1, AKD97569.1, AKD98858.1, AKE00863.1, AKD98864.1, AKD98865.1, AKD99546.1, AKE00247.1, AKE00248.1, AKE00249.1
Mixed, incl. Zinc ion transport, and Zinc-uptake complex component A periplasmic: AKE00396.1, znuB, AKD95972.1, AKD95973.1, dtxRL, AKD97568.1, AKD97569.1, AKD99546.1, AKE00247.1, AKE00248.1, AKE00249.1
Zinc ion transport, and Zinc-uptake complex component A periplasmic: znuB, AKD95972.1, AKD95973.1, AKE00247.1, AKE00248.1, AKE00249.1
Mixed, incl. Helix_turn_helix, Arsenical Resistance Operon Repressor, and Anticodon-binding: AKD98038.1, AKE00730.1, AKD98112.1, AKD98113.1, AKD98114.1, AKD98115.1, AKD98116.1, AKD98222.1, AKD98223.1, AKD98267.1, glyQS, smtB, AKE00779.1, AKD99556.1
Mixed, incl. Blockage of phagosome acidification, and Sodium Bile acid symporter family: AKD98112.1, AKD98113.1, AKD98114.1, AKD98115.1, AKD98116.1
Mixed, incl. HTH ArsR-type DNA-binding domain, and Anticodon-binding: AKD98038.1, AKE00730.1, AKD98267.1, glyQS, smtB, AKE00779.1, AKD99556.1
Mostly uncharacterized, incl. IrrE N-terminal-like domain, and Propionate metabolic process: AKD95800.1, AKD95801.1, amiE, amiS2, AKE00363.1, AKE00495.1, AKD96604.1, AKD96605.1, AKD96606.1, AKD96608.1, AKD96609.1, AKD96662.1, AKD96663.1, AKD96664.1, AKE00501.1, AKD97362.1, AKD98985.1, AKD98986.1, AKD98988.1, AKD99439.1, AKD99440.1, AKD99443.1, AKD99444.1, AKD99445.1, AKD99446.1
